Tetrahydrofolate interconversion in Hymenobacter lutimineralis

Class: One-carbon metabolism. Proteins placed by automatic annotation (unreviewed entries).

Member: glycine hydroxymethyltransferase (EC 2.1.2.1). Genes: glyA (FY528_06715, A0A5D6V850)
  (6R)-5,10-methylene-5,6,7,8-tetrahydrofolate + glycine + H2O = (6S)-5,6,7,8-tetrahydrofolate + L-serine [RHEA:15481]
Member: methylenetetrahydrofolate reductase (NADH) (EC 1.5.1.54); methylenetetrahydrofolate reductase [NAD(P)H] (EC 1.5.1.20). Genes: metF (FY528_03755, A0A5D6VDE5)
  (6S)-5-methyl-5,6,7,8-tetrahydrofolate + NAD(+) = (6R)-5,10-methylene-5,6,7,8-tetrahydrofolate + NADH + H(+) [RHEA:19821]
Member: methylenetetrahydrofolate dehydrogenase (NADP(+)) (EC 1.5.1.5); methenyltetrahydrofolate cyclohydrolase (EC 3.5.4.9). Genes: folD (FY528_18320, A0A5D6UTB4)
  (6R)-5,10-methylene-5,6,7,8-tetrahydrofolate + NADP(+) = (6R)-5,10-methenyltetrahydrofolate + NADPH [RHEA:22812]
  (6R)-5,10-methenyltetrahydrofolate + H2O = (6R)-10-formyltetrahydrofolate + H(+) [RHEA:23700]
